A KEGG organism pathway
Organism: Candidatus Vallotiella hemipterorum (Prokaryotes > Bacteria > Betaproteobacteria > Vallotiella)
The steps and any description are KEGG's general ones. This genome's genes are matched to them by orthology.

[Genes]
* rnc (MYVALT_G_02840): Ribonuclease 3 [K03685; EC 3.1.26.3]
* orn (MYVALT_G_02590): Oligoribonuclease [K13288; EC 3.1.-.-]

This pathway is Ribosome biogenesis in eukaryotes - Candidatus Vallotiella hemipterorum.
KEGG pathway vtr03008
Class: Genetic Information Processing > Translation
